Organism: Carpinus fangiana
Source: MapMan bin assignment (PLAZA 5.0)

Genes assigned to this bin (2):
- Cfa004468
- Cfa008112

MapMan bin: Cell wall organisation > hemicellulose > xylan > modification and degradation > glucuronoxylan 4-O-methyltransferase
Identifier: 21.2.2.2.3
Parent bin: Cell wall organisation > hemicellulose > xylan > modification and degradation
